Biotin metabolism - Staphylococcus aureus subsp. aureus Newman
KEGG pathway sae00780
Organism: Staphylococcus aureus subsp. aureus Newman (Prokaryotes > Bacteria > Bacilli > Staphylococcus)
Projected from a reference pathway through KEGG orthologs, so not all of it need apply to this organism.
Class: Metabolism > Metabolism of cofactors and vitamins

[Biotin biosynthesis, pimeloyl-ACP/CoA => biotin (module M00123, complete in this genome)]
(1) Pimeloyl-[acyl-carrier protein] => 8-Amino-7-oxononanoate. Pimeloyl-[acyl-carrier protein] + L-Alanine <=> 8-Amino-7-oxononanoate + Acyl-carrier protein + CO2 (R10124, EC 2.3.1.47). Catalysed by 8-amino-7-oxononanoate synthase: bioF (NWMN_2323).
(2) New starting compound: Pimeloyl-CoA => 8-Amino-7-oxononanoate. Pimeloyl-CoA + L-Alanine <=> 8-Amino-7-oxononanoate + CoA + CO2 (R03210, EC 2.3.1.47). Catalysed by 8-amino-7-oxononanoate synthase: bioF.
(3) 8-Amino-7-oxononanoate => 7,8-Diaminononanoate. S-Adenosyl-L-methionine + 8-Amino-7-oxononanoate <=> S-Adenosyl-4-methylthio-2-oxobutanoate + 7,8-Diaminononanoate (R03231, EC 2.6.1.62). Catalysed by adenosylmethionine---8-amino-7-oxononanoate aminotransferase: bioA (NWMN_2325).
(4) 7,8-Diaminononanoate => Dethiobiotin. ATP + 7,8-Diaminononanoate + CO2 <=> ADP + Orthophosphate + Dethiobiotin (R03182, EC 6.3.3.3). Catalysed by dethiobiotin synthetase: bioD (NWMN_2326).
(5) Dethiobiotin => Biotin. Dethiobiotin + Sulfur donor + 2 S-Adenosyl-L-methionine + 2 e- + 2 H+ <=> Biotin + 2 L-Methionine + 2 5'-Deoxyadenosine (R01078, EC 2.8.1.6). Catalysed by biotin synthase: bioB (NWMN_2324).

[Pimeloyl-ACP biosynthesis, BioC-BioH pathway, malonyl-ACP => pimeloyl-ACP (module M00572, partly present)]
(1) Malonyl-[acyl-carrier protein] => Malonyl-[acp] methyl ester. Reaction R09543. No gene is listed for this step.
(2) Malonyl-[acp] methyl ester => 3-Ketoglutaryl-[acp] methyl ester. Malonyl-[acp] methyl ester + Malonyl-[acyl-carrier protein] <=> 3-Ketoglutaryl-[acp] methyl ester + CO2 + Acyl-carrier protein (R10115, EC 2.3.1.179). Catalysed by 3-oxoacyl-[acyl-carrier-protein] synthase II: NWMN_0854.
(3) 3-Ketoglutaryl-[acp] methyl ester => 3-Hydroxyglutaryl-[acp] methyl ester. 3-Ketoglutaryl-[acp] methyl ester + NADPH + H+ <=> 3-Hydroxyglutaryl-[acp] methyl ester + NADP+ (R10116, EC 1.1.1.100). Catalysed by 3-oxoacyl-[acyl-carrier protein] reductase: fabG (NWMN_1141), NWMN_1189.
(4) 3-Hydroxyglutaryl-[acp] methyl ester => Enoylglutaryl-[acp] methyl ester. 3-Hydroxyglutaryl-[acp] methyl ester <=> Enoylglutaryl-[acp] methyl ester + H2O (R10117, EC 4.2.1.59). Catalysed by 3-hydroxyacyl-[acyl-carrier-protein] dehydratase: fabZ (NWMN_2003).
(5) Enoylglutaryl-[acp] methyl ester => Glutaryl-[acp] methyl ester. Enoylglutaryl-[acp] methyl ester + NADPH + H+ <=> Glutaryl-[acp] methyl ester + NADP+ (R10118, EC 1.3.1.10). Catalysed by enoyl-[acyl-carrier protein] reductase I: NWMN_0881.
(6) Glutaryl-[acp] methyl ester => 3-Ketopimeloyl-[acp] methyl ester. Glutaryl-[acp] methyl ester + Malonyl-[acyl-carrier protein] <=> 3-Ketopimeloyl-[acp] methyl ester + CO2 + Acyl-carrier protein (R10119, EC 2.3.1.179). Catalysed by 3-oxoacyl-[acyl-carrier-protein] synthase II: NWMN_0854.
(7) 3-Ketopimeloyl-[acp] methyl ester => 3-Hydroxypimeloyl-[acp] methyl ester. 3-Ketopimeloyl-[acp] methyl ester + NADPH + H+ <=> 3-Hydroxypimeloyl-[acp] methyl ester + NADP+ (R10120, EC 1.1.1.100). Catalysed by 3-oxoacyl-[acyl-carrier protein] reductase: fabG, NWMN_1189.
(8) 3-Hydroxypimeloyl-[acp] methyl ester => Enoylpimeloyl-[acp] methyl ester. 3-Hydroxypimeloyl-[acp] methyl ester <=> Enoylpimeloyl-[acp] methyl ester + H2O (R10121, EC 4.2.1.59). Catalysed by 3-hydroxyacyl-[acyl-carrier-protein] dehydratase: fabZ.
(9) Enoylpimeloyl-[acp] methyl ester => Pimeloyl-[acyl-carrier protein] methyl ester. Enoylpimeloyl-[acp] methyl ester + NADPH + H+ <=> Pimeloyl-[acyl-carrier protein] methyl ester + NADP+ (R10122, EC 1.3.1.10). Catalysed by enoyl-[acyl-carrier protein] reductase I: NWMN_0881.
(10) Pimeloyl-[acyl-carrier protein] methyl ester => Pimeloyl-[acyl-carrier protein]. Reaction R09725. No gene is listed for this step.

[Further reactions]
- Pimelate => Pimeloyl-CoA. ATP + Pimelate + CoA <=> AMP + Diphosphate + Pimeloyl-CoA (R03209, EC 6.2.1.14). Catalysed by 6-carboxyhexanoate--CoA ligase: bioW (NWMN_2322).
- 8-Amino-7-(carboxyamino)nonanoate => Dethiobiotin. 8-Amino-7-(carboxyamino)nonanoate + ATP <=> Dethiobiotin + ADP + Orthophosphate (R12934, EC 6.3.3.3). Catalysed by dethiobiotin synthetase: bioD.
- Biotin => Biotinyl-5'-AMP. ATP + Biotin <=> Diphosphate + Biotinyl-5'-AMP (R01074, EC 6.3.4.15). Catalysed by BirA family transcriptional regulator, biotin operon repressor / biotin---[acetyl-CoA-carboxylase] ligase: birA (NWMN_1367).
- Biotinyl-5'-AMP => Holo-[carboxylase]. Biotinyl-5'-AMP + Apo-[carboxylase] <=> AMP + Holo-[carboxylase] (R05145, EC 6.3.4.15). Catalysed by BirA family transcriptional regulator, biotin operon repressor / biotin---[acetyl-CoA-carboxylase] ligase: birA.

[Modules complete in this genome]
- Biotin biosynthesis, pimeloyl-ACP/CoA => biotin (M00123)
- Biotin biosynthesis, BioW pathway, pimelate => pimeloyl-CoA => biotin (M00577)
